Organism: Helicobacter muridarum. Proteins placed by automatic annotation (unreviewed entries).

Member: phosphatidylglycerol--prolipoprotein diacylglyceryl transferase (EC 2.5.1.145). Genes: lgt (NCTC12714_00489, A0A099TXA5)
  L-cysteinyl-[prolipoprotein] + a 1,2-diacyl-sn-glycero-3-phospho-(1'-sn-glycerol) = an S-1,2-diacyl-sn-glyceryl-L-cysteinyl-[prolipoprotein] + sn-glycerol 1-phosphate + H(+) [RHEA:56712]

Pathway: lipoprotein biosynthesis (diacylglyceryl transfer) (protein modification) in Helicobacter muridarum.
